# Glyma.18G066400 targets

Organism: Glycine max
Source: PlantRegMap
Method: promoter motif matches that lie in conserved elements or pass the FunTFBS conservation filter

Targets with a functional binding site (FunTFBS) (7):
Glyma.03G139500, Glyma.03G196400, Glyma.07G048900, Glyma.07G148700, Glyma.10G094100, Glyma.15G116900, Glyma.18G221100

Targets with a motif in a conserved element (114):
Glyma.01G011800, Glyma.01G030500, Glyma.01G173500, Glyma.01G201600, Glyma.01G202300, Glyma.01G203200, Glyma.02G181600, Glyma.02G197900, Glyma.02G248600, Glyma.02G273600, Glyma.03G102700, Glyma.03G136100, Glyma.03G237800, Glyma.04G104200, Glyma.04G255200, Glyma.05G037300, Glyma.05G049300, Glyma.05G225800, Glyma.06G022400, Glyma.06G061600, Glyma.06G079200, Glyma.06G290300, Glyma.06G291900, Glyma.07G061500, Glyma.07G121000,
Glyma.07G121100, Glyma.07G151000, Glyma.07G263500, Glyma.08G219300, Glyma.08G243100, Glyma.08G308300, Glyma.08G336300, Glyma.08G366700, Glyma.09G006200, Glyma.09G018100, Glyma.09G044600, Glyma.09G065200, Glyma.09G178600, Glyma.09G285500, Glyma.10G045500, Glyma.10G052600, Glyma.10G099800, Glyma.10G106700, Glyma.10G160800, Glyma.10G182800, Glyma.10G183100, Glyma.10G248600, Glyma.11G082100, Glyma.11G132700, Glyma.11G142600,
Glyma.11G155700, Glyma.11G155900, Glyma.11G196300, Glyma.11G244900, Glyma.12G003200, Glyma.12G017400, Glyma.12G033700, Glyma.12G137700, Glyma.13G057600, Glyma.13G114200, Glyma.13G133200, Glyma.13G139800, Glyma.13G182300, Glyma.13G202600, Glyma.13G251100, Glyma.13G253200, Glyma.13G281600, Glyma.13G304400, Glyma.13G306600, Glyma.13G340400, Glyma.14G016100, Glyma.14G037100, Glyma.14G196600, Glyma.14G224400, Glyma.15G046200,
Glyma.15G061700, Glyma.15G110600, Glyma.15G124000, Glyma.15G148300, Glyma.15G171200, Glyma.15G192100, Glyma.15G261700, Glyma.15G265100, Glyma.16G009200, Glyma.16G088300, Glyma.16G124100, Glyma.16G124700, Glyma.16G162200, Glyma.17G092500, Glyma.17G100800, Glyma.17G123400, Glyma.17G131200, Glyma.17G151800, Glyma.17G223400, Glyma.18G071400, Glyma.18G142700, Glyma.18G202100, Glyma.18G228000, Glyma.18G265200, Glyma.19G028600,
Glyma.19G053800, Glyma.19G082000, Glyma.19G138000, Glyma.20G006600, Glyma.20G103500, Glyma.20G130200, Glyma.20G145500, Glyma.20G147600, Glyma.20G207200, Glyma.20G227600, Glyma.20G234200, Glyma.20G249900, Glyma.U018500, Glyma.U018600
